A KEGG organism pathway
Organism: Campylobacter pinnipediorum (Prokaryotes > Bacteria > Campylobacterota > Campylobacter)
Projected from a reference pathway through KEGG orthologs, so not all of it need apply to this organism.

Reaction sequence 1
1. Pyruvate => (S)-2-Acetolactate. (S)-2-Acetolactate + CO2 <=> 2 Pyruvate (R00226, EC 2.2.1.6). Catalysed by acetolactate synthase I/II/III large subunit: ilvI (CPIN18020_0934); acetolactate synthase I/III small subunit: ilvH (CPIN18020_0933).
2. (S)-2-Acetolactate <=> 3-Hydroxy-3-methyl-2-oxobutanoic acid (R05071, EC 1.1.1.86). Catalysed by ketol-acid reductoisomerase: ilvC (CPIN18020_1448).
3. 3-Hydroxy-3-methyl-2-oxobutanoic acid <=> (R)-2,3-Dihydroxy-3-methylbutanoate. (R)-2,3-Dihydroxy-3-methylbutanoate + NADP+ <=> 3-Hydroxy-3-methyl-2-oxobutanoic acid + NADPH + H+ (R04440, EC 1.1.1.86). Catalysed by ketol-acid reductoisomerase: ilvC.
- Alternative to steps 2-3: (S)-2-Acetolactate => (R)-2,3-Dihydroxy-3-methylbutanoate. (R)-2,3-Dihydroxy-3-methylbutanoate + NADP+ <=> (S)-2-Acetolactate + NADPH + H+ (R04439, EC 1.1.1.86). Catalysed by ketol-acid reductoisomerase: ilvC.
4. (R)-2,3-Dihydroxy-3-methylbutanoate => 3-Methyl-2-oxobutanoic acid. (R)-2,3-Dihydroxy-3-methylbutanoate <=> 3-Methyl-2-oxobutanoic acid + H2O (R04441, EC 4.2.1.9). Catalysed by dihydroxy-acid dehydratase: ilvD (CPIN18020_1416).
5. 3-Methyl-2-oxobutanoic acid => L-Valine. L-Valine + 2-Oxoglutarate <=> 3-Methyl-2-oxobutanoic acid + L-Glutamate (R01214, EC 2.6.1.42). Catalysed by branched-chain amino acid aminotransferase: ilvE (CPIN18020_1528).
6. New starting compound: 2-Oxobutanoate => (S)-2-Aceto-2-hydroxybutanoate. Pyruvate + 2-Oxobutanoate <=> (S)-2-Aceto-2-hydroxybutanoate + CO2 (R08648, EC 2.2.1.6). Catalysed by acetolactate synthase I/II/III large subunit: ilvI; acetolactate synthase I/III small subunit: ilvH.
7. (S)-2-Aceto-2-hydroxybutanoate <=> (R)-3-Hydroxy-3-methyl-2-oxopentanoate (R05069, EC 1.1.1.86). Catalysed by ketol-acid reductoisomerase: ilvC.
8. (R)-3-Hydroxy-3-methyl-2-oxopentanoate <=> (R)-2,3-Dihydroxy-3-methylpentanoate. (R)-2,3-Dihydroxy-3-methylpentanoate + NADP+ <=> (R)-3-Hydroxy-3-methyl-2-oxopentanoate + NADPH + H+ (R05068, EC 1.1.1.86). Catalysed by ketol-acid reductoisomerase: ilvC.
9. (R)-2,3-Dihydroxy-3-methylpentanoate => (S)-3-Methyl-2-oxopentanoic acid. (R)-2,3-Dihydroxy-3-methylpentanoate <=> (S)-3-Methyl-2-oxopentanoic acid + H2O (R05070, EC 4.2.1.9). Catalysed by dihydroxy-acid dehydratase: ilvD.
10. (S)-3-Methyl-2-oxopentanoic acid => L-Isoleucine. L-Isoleucine + 2-Oxoglutarate <=> (S)-3-Methyl-2-oxopentanoic acid + L-Glutamate (R02199, EC 2.6.1.42). Catalysed by branched-chain amino acid aminotransferase: ilvE.

Reaction sequence 2 (genes listed for only part of it)
1. 3-Methyl-2-oxobutanoic acid + Acetyl-CoA => alpha-Isopropylmalate. alpha-Isopropylmalate + CoA <=> Acetyl-CoA + 3-Methyl-2-oxobutanoic acid + H2O (R01213, EC 2.3.3.13). Catalysed by 2-isopropylmalate synthase: CPIN18020_0466.
2. alpha-Isopropylmalate <=> (2R,3S)-3-Isopropylmalate. Reaction R03968 then R04001. No gene is listed for this step.
3. (2R,3S)-3-Isopropylmalate => 4-Methyl-2-oxopentanoate. (2R,3S)-3-Isopropylmalate + NAD+ <=> (2S)-2-Isopropyl-3-oxosuccinate + NADH + H+ (R04426, EC 1.1.1.85). Catalysed by 3-isopropylmalate dehydrogenase: leuB (CPIN18020_0873). Then: 4-Methyl-2-oxopentanoate + CO2 <=> (2S)-2-Isopropyl-3-oxosuccinate (R01652). Non-enzymatic.

Further reactions
- L-Threonine => 2-Oxobutanoate. L-Threonine <=> 2-Oxobutanoate + Ammonia (R00996, EC 4.3.1.19). Catalysed by threonine dehydratase: ilvA (CPIN18020_0162).
- D-erythro-3-Methylmalate => 2-Oxobutanoate. 2-Oxobutanoate + CO2 + NADH + H+ <=> D-erythro-3-Methylmalate + NAD+ (R00994, EC 1.1.1.85). Catalysed by 3-isopropylmalate dehydrogenase: leuB.
- L-Leucine <=> 4-Methyl-2-oxopentanoate. L-Leucine + 2-Oxoglutarate <=> 4-Methyl-2-oxopentanoate + L-Glutamate (R01090, EC 2.6.1.42). Catalysed by branched-chain amino acid aminotransferase: ilvE.

Name of this pathway: Valine, leucine and isoleucine biosynthesis - Campylobacter pinnipediorum
KEGG pathway cpin00290
Class: Metabolism > Amino acid metabolism

Modules complete in this genome
- Valine/isoleucine biosynthesis, pyruvate => valine / 2-oxobutanoate => isoleucine (M00019)
- Isoleucine biosynthesis, threonine => 2-oxobutanoate => isoleucine (M00570)
